A KEGG organism pathway
Organism: Danio aesculapii (panther danio) (Eukaryotes > Animals > Fishes > Cypriniformes)
Derived from the reference map by orthology, which does not show that the pathway is active here.
Only part of this genome's gene assignments is listed here.

Reactions:
L-Tyrosine => L-Tyrosyl-tRNA(Tyr). ATP + L-Tyrosine + tRNA(Tyr) <=> AMP + Diphosphate + L-Tyrosyl-tRNA(Tyr) (R02918, EC 6.1.1.1). Catalysed by tyrosyl-tRNA synthetase: yars2 (130219839), yars1 (130246382), 130247087.
L-Arginine => L-Arginyl-tRNA(Arg). ATP + L-Arginine + tRNA(Arg) <=> AMP + Diphosphate + L-Arginyl-tRNA(Arg) (R03646, EC 6.1.1.19). Catalysed by arginyl-tRNA synthetase: rars1 (130214422), rars2 (130247693).
L-Asparagine => L-Asparaginyl-tRNA(Asn). ATP + L-Asparagine + tRNA(Asn) <=> AMP + Diphosphate + L-Asparaginyl-tRNA(Asn) (R03648, EC 6.1.1.22). Catalysed by asparaginyl-tRNA synthetase: nars1 (130214750), nars2 (130241766).
L-Asparaginyl-tRNA(Asn) => L-Aspartyl-tRNA(Asn). L-Asparaginyl-tRNA(Asn) + L-Glutamate + Orthophosphate + ADP <=> L-Aspartyl-tRNA(Asn) + L-Glutamine + ATP + H2O (R04212, EC 6.3.5.6). Catalysed by aspartyl-tRNA(Asn)/glutamyl-tRNA(Gln) amidotransferase subunit B: gatb (130230534); aspartyl-tRNA(Asn)/glutamyl-tRNA(Gln) amidotransferase subunit C: gatc (130228437).
L-Glutamine => Glutaminyl-tRNA. ATP + L-Glutamine + tRNA(Gln) <=> AMP + Diphosphate + Glutaminyl-tRNA (R03652, EC 6.1.1.18). Catalysed by glutaminyl-tRNA synthetase: qars1 (130233294).
Glutaminyl-tRNA => L-Glutamyl-tRNA(Gln). Glutaminyl-tRNA + L-Glutamate + Orthophosphate + ADP <=> L-Glutamyl-tRNA(Gln) + L-Glutamine + ATP + H2O (R03905, EC 6.3.5.7). Catalysed by aspartyl-tRNA(Asn)/glutamyl-tRNA(Gln) amidotransferase subunit B: gatb; aspartyl-tRNA(Asn)/glutamyl-tRNA(Gln) amidotransferase subunit C: gatc.
Glycine => Glycyl-tRNA(Gly). ATP + Glycine + tRNA(Gly) <=> AMP + Diphosphate + Glycyl-tRNA(Gly) (R03654, EC 6.1.1.14). Catalysed by glycyl-tRNA synthetase: gars1 (130218494).
L-Lysine => L-Lysyl-tRNA. ATP + L-Lysine + tRNA(Lys) <=> AMP + Diphosphate + L-Lysyl-tRNA (R03658, EC 6.1.1.6). Catalysed by lysyl-tRNA synthetase, class II: kars1 (130232459).
L-Methionyl-tRNA + 10-Formyltetrahydrofolate <=> Tetrahydrofolate + N-Formylmethionyl-tRNA (R03940, EC 2.1.2.9). Catalysed by methionyl-tRNA formyltransferase: mtfmt (130232279).
L-Phenylalanine => L-Phenylalanyl-tRNA(Phe). ATP + L-Phenylalanine + tRNA(Phe) <=> AMP + Diphosphate + L-Phenylalanyl-tRNA(Phe) (R03660, EC 6.1.1.20). Catalysed by phenylalanyl-tRNA synthetase beta chain: farsb (130241946).
L-Proline => L-Prolyl-tRNA(Pro). ATP + L-Proline + tRNA(Pro) <=> AMP + Diphosphate + L-Prolyl-tRNA(Pro) (R03661, EC 6.1.1.15). Catalysed by prolyl-tRNA synthetase: pars2 (130230132); bifunctional glutamyl/prolyl-tRNA synthetase: eprs1 (130244187).
L-Serine => L-Seryl-tRNA(Ser). ATP + L-Serine + tRNA(Ser) <=> AMP + Diphosphate + L-Seryl-tRNA(Ser) (R03662, EC 6.1.1.11). Catalysed by seryl-tRNA synthetase: sars1 (130217548), sars2 (130241627).
L-Tryptophan => L-Tryptophanyl-tRNA(Trp). ATP + L-Tryptophan + tRNA(Trp) <=> AMP + Diphosphate + L-Tryptophanyl-tRNA(Trp) (R03664, EC 6.1.1.2). Catalysed by tryptophanyl-tRNA synthetase: wars2 (130235433), wars1 (130244276).
L-Glutamate => L-Glutamyl-tRNA(Glu). tRNA(Glu) + L-Glutamate + ATP <=> L-Glutamyl-tRNA(Glu) + Diphosphate + AMP (R05578, EC 6.1.1.17). Catalysed by bifunctional glutamyl/prolyl-tRNA synthetase: eprs1.
L-Serine => L-Seryl-tRNA(Sec). ATP + L-Serine + tRNA(Sec) <=> AMP + Diphosphate + L-Seryl-tRNA(Sec) (R08218, EC 6.1.1.11). Catalysed by seryl-tRNA synthetase: sars1, sars2.
O-Phosphoseryl-tRNA(Sec) => L-Selenocysteinyl-tRNA(Sec). O-Phosphoseryl-tRNA(Sec) + Selenophosphoric acid + H2O <=> L-Selenocysteinyl-tRNA(Sec) + 2 Orthophosphate (R08224, EC 2.9.1.2). Catalysed by O-phospho-L-seryl-tRNASec:L-selenocysteinyl-tRNA synthase: sepsecs (130232494).

Other genes on the map:
trnar-ucu (130215489): tRNA-Arg [K14219]
trnar-ucu (130216212): tRNA-Arg [K14219]
trnar-ccu (130221874): tRNA-Arg [K14219]
trnar-ccg (130225192): tRNA-Arg [K14219]
trnar-ucg (130225727): tRNA-Arg [K14219]
trnar-acg (130225838): tRNA-Arg [K14219]
trnar-acg (130226243): tRNA-Arg [K14219]
trnar-ucg (130226387): tRNA-Arg [K14219]
trnar-ucg (130226468): tRNA-Arg [K14219]
trnar-ucg (130226750): tRNA-Arg [K14219]
trnar-acg (130226992): tRNA-Arg [K14219]
trnar-acg (130227811): tRNA-Arg [K14219]
trnar-acg (130228048): tRNA-Arg [K14219]
trnar-acg (130228080): tRNA-Arg [K14219]
trnar-ccu (130231318): tRNA-Arg [K14219]
trnar-ucg (130233089): tRNA-Arg [K14219]
trnaq-cug (130214010): tRNA Gln [K14223]
trnaq-cug (130214013): tRNA Gln [K14223]
trnaq-cug (130214016): tRNA Gln [K14223]
trnaq-cug (130214023): tRNA Gln [K14223]
trnaq-uug (130214025): tRNA Gln [K14223]
trnaq-uug (130214087): tRNA Gln [K14223]
trnaq-uug (130214088): tRNA Gln [K14223]
trnaq-cug (130215377): tRNA Gln [K14223]
trnaq-cug (130215378): tRNA Gln [K14223]
trnaq-cug (130215379): tRNA Gln [K14223]
trnaq-cug (130215380): tRNA Gln [K14223]
trnaq-cug (130215383): tRNA Gln [K14223]
trnaq-cug (130215384): tRNA Gln [K14223]
trnaq-cug (130215385): tRNA Gln [K14223]
trnaq-cug (130215388): tRNA Gln [K14223]
trnaq-cug (130215389): tRNA Gln [K14223]
trnaq-cug (130215390): tRNA Gln [K14223]
trnaq-cug (130215391): tRNA Gln [K14223]
trnaq-cug (130215393): tRNA Gln [K14223]
trnaq-cug (130215395): tRNA Gln [K14223]
trnaq-cug (130215396): tRNA Gln [K14223]
trnaq-cug (130215397): tRNA Gln [K14223]
trnaq-cug (130215398): tRNA Gln [K14223]
trnaq-cug (130215399): tRNA Gln [K14223]
trnaq-cug (130215400): tRNA Gln [K14223]
trnaq-cug (130215401): tRNA Gln [K14223]
trnaq-cug (130215402): tRNA Gln [K14223]
trnaq-cug (130215404): tRNA Gln [K14223]
trnaq-cug (130215405): tRNA Gln [K14223]
trnaq-cug (130215407): tRNA Gln [K14223]
trnaq-cug (130215408): tRNA Gln [K14223]
trnaq-cug (130215413): tRNA Gln [K14223]
trnaq-cug (130215418): tRNA Gln [K14223]
trnaq-uug (130216735): tRNA Gln [K14223]
trnaq-uug (130216737): tRNA Gln [K14223]
trnaq-uug (130216744): tRNA Gln [K14223]
trnaq-uug (130217879): tRNA Gln [K14223]
trnaq-cug (130220311): tRNA Gln [K14223]
trnaq-cug (130220371): tRNA Gln [K14223]
trnaq-cug (130220385): tRNA Gln [K14223]
trnaq-cug (130221878): tRNA Gln [K14223]
trnaq-cug (130224701): tRNA Gln [K14223]
trnaq-cug (130224791): tRNA Gln [K14223]
trnaq-cug (130224818): tRNA Gln [K14223]
trnaq-cug (130224820): tRNA Gln [K14223]
trnaq-cug (130224826): tRNA Gln [K14223]
trnaq-cug (130224830): tRNA Gln [K14223]
trnaq-cug (130224834): tRNA Gln [K14223]
trnaq-cug (130224836): tRNA Gln [K14223]
trnaq-cug (130224838): tRNA Gln [K14223]
trnaq-cug (130224840): tRNA Gln [K14223]
trnaq-cug (130224842): tRNA Gln [K14223]
trnaq-cug (130224895): tRNA Gln [K14223]
trnaq-cug (130224897): tRNA Gln [K14223]
trnaq-uug (130224924): tRNA Gln [K14223]
trnaq-uug (130224948): tRNA Gln [K14223]
trnaq-uug (130224982): tRNA Gln [K14223]
trnaq-cug (130225022): tRNA Gln [K14223]
trnaq-cug (130225025): tRNA Gln [K14223]
trnaq-cug (130225028): tRNA Gln [K14223]
trnaq-uug (130225029): tRNA Gln [K14223]
trnaq-cug (130225031): tRNA Gln [K14223]
trnaq-uug (130225052): tRNA Gln [K14223]
trnaq-cug (130225116): tRNA Gln [K14223]
trnaq-cug (130225213): tRNA Gln [K14223]
trnaq-cug (130225217): tRNA Gln [K14223]
trnaq-uug (130225220): tRNA Gln [K14223]
trnaq-cug (130225223): tRNA Gln [K14223]
trnaq-cug (130225227): tRNA Gln [K14223]
trnaq-cug (130225231): tRNA Gln [K14223]
trnaq-cug (130225234): tRNA Gln [K14223]
trnaq-cug (130225237): tRNA Gln [K14223]
trnaq-uug (130225241): tRNA Gln [K14223]
trnaq-cug (130225243): tRNA Gln [K14223]
trnaq-uug (130225246): tRNA Gln [K14223]
trnaq-uug (130225248): tRNA Gln [K14223]
trnaq-cug (130225301): tRNA Gln [K14223]
trnaq-cug (130225310): tRNA Gln [K14223]
trnaq-cug (130225313): tRNA Gln [K14223]
trnaq-cug (130225317): tRNA Gln [K14223]
trnaq-cug (130225340): tRNA Gln [K14223]
trnaq-cug (130225343): tRNA Gln [K14223]
trnaq-cug (130225585): tRNA Gln [K14223]
trnaq-cug (130225588): tRNA Gln [K14223]
trnaq-uug (130225605): tRNA Gln [K14223]
trnaq-uug (130225607): tRNA Gln [K14223]
trnaq-uug (130225609): tRNA Gln [K14223]
trnaq-cug (130225639): tRNA Gln [K14223]
trnaq-cug (130225780): tRNA Gln [K14223]
trnaq-cug (130225784): tRNA Gln [K14223]
trnaq-cug (130225788): tRNA Gln [K14223]
trnaq-cug (130225791): tRNA Gln [K14223]
trnaq-cug (130225793): tRNA Gln [K14223]
trnaq-cug (130225795): tRNA Gln [K14223]
trnaq-uug (130225901): tRNA Gln [K14223]
trnaq-uug (130225902): tRNA Gln [K14223]
trnaq-uug (130225906): tRNA Gln [K14223]
trnaq-cug (130226044): tRNA Gln [K14223]
trnaq-uug (130226049): tRNA Gln [K14223]
trnaq-uug (130226054): tRNA Gln [K14223]
trnaq-uug (130226057): tRNA Gln [K14223]
trnaq-cug (130226063): tRNA Gln [K14223]
trnaq-uug (130226066): tRNA Gln [K14223]
trnaq-cug (130226070): tRNA Gln [K14223]
trnaq-uug (130226075): tRNA Gln [K14223]
trnaq-uug (130226076): tRNA Gln [K14223]
trnaq-cug (130226100): tRNA Gln [K14223]
trnaq-cug (130226102): tRNA Gln [K14223]
trnaq-cug (130226107): tRNA Gln [K14223]
trnaq-uug (130226195): tRNA Gln [K14223]
trnaq-uug (130226200): tRNA Gln [K14223]
trnaq-cug (130226203): tRNA Gln [K14223]
trnaq-uug (130226255): tRNA Gln [K14223]
trnaq-uug (130226256): tRNA Gln [K14223]
trnaq-uug (130226257): tRNA Gln [K14223]
trnaq-uug (130226259): tRNA Gln [K14223]
trnaq-uug (130226260): tRNA Gln [K14223]
trnaq-uug (130226279): tRNA Gln [K14223]
trnaq-uug (130226280): tRNA Gln [K14223]
trnaq-uug (130226281): tRNA Gln [K14223]
trnaq-uug (130226282): tRNA Gln [K14223]
trnaq-uug (130226283): tRNA Gln [K14223]
trnaq-uug (130226285): tRNA Gln [K14223]
trnaq-uug (130226286): tRNA Gln [K14223]
trnaq-uug (130226288): tRNA Gln [K14223]
trnaq-cug (130226389): tRNA Gln [K14223]
trnaq-uug (130226417): tRNA Gln [K14223]
trnaq-uug (130226421): tRNA Gln [K14223]
trnaq-uug (130226422): tRNA Gln [K14223]
trnaq-uug (130226424): tRNA Gln [K14223]
trnaq-uug (130226426): tRNA Gln [K14223]
trnaq-uug (130226428): tRNA Gln [K14223]
trnaq-uug (130226429): tRNA Gln [K14223]
trnaq-uug (130226432): tRNA Gln [K14223]
trnaq-uug (130226434): tRNA Gln [K14223]
trnaq-uug (130226436): tRNA Gln [K14223]
trnaq-uug (130226438): tRNA Gln [K14223]
trnaq-cug (130226474): tRNA Gln [K14223]
trnaq-cug (130226478): tRNA Gln [K14223]
trnaq-cug (130226481): tRNA Gln [K14223]
trnaq-cug (130226486): tRNA Gln [K14223]
trnaq-cug (130226491): tRNA Gln [K14223]
trnaq-cug (130226494): tRNA Gln [K14223]
trnaq-cug (130226497): tRNA Gln [K14223]
trnaq-cug (130226500): tRNA Gln [K14223]
trnaq-cug (130226504): tRNA Gln [K14223]
trnaq-cug (130226508): tRNA Gln [K14223]
trnaq-cug (130226511): tRNA Gln [K14223]
trnaq-cug (130226516): tRNA Gln [K14223]
trnaq-cug (130226519): tRNA Gln [K14223]
trnaq-cug (130226522): tRNA Gln [K14223]
trnaq-cug (130226526): tRNA Gln [K14223]
trnaq-cug (130226529): tRNA Gln [K14223]
trnaq-cug (130226532): tRNA Gln [K14223]
trnaq-cug (130226536): tRNA Gln [K14223]
trnaq-cug (130226539): tRNA Gln [K14223]
trnaq-uug (130226577): tRNA Gln [K14223]
trnaq-uug (130226579): tRNA Gln [K14223]
trnaq-uug (130226581): tRNA Gln [K14223]
trnaq-uug (130226583): tRNA Gln [K14223]
trnaq-cug (130226585): tRNA Gln [K14223]
trnaq-cug (130226588): tRNA Gln [K14223]
trnaq-cug (130226593): tRNA Gln [K14223]
trnaq-cug (130226595): tRNA Gln [K14223]
trnaq-cug (130226599): tRNA Gln [K14223]
trnaq-cug (130226603): tRNA Gln [K14223]
trnaq-cug (130226607): tRNA Gln [K14223]
trnaq-cug (130226610): tRNA Gln [K14223]
trnaq-cug (130226622): tRNA Gln [K14223]
trnaq-cug (130226690): tRNA Gln [K14223]
trnah-gug (130226878): tRNA Gln [K14223]
trnaq-uug (130226921): tRNA Gln [K14223]
trnaq-uug (130226923): tRNA Gln [K14223]
trnaq-uug (130226924): tRNA Gln [K14223]
trnaq-uug (130226925): tRNA Gln [K14223]
trnaq-cug (130226930): tRNA Gln [K14223]
trnaq-cug (130226935): tRNA Gln [K14223]
trnaq-cug (130226939): tRNA Gln [K14223]
trnaq-cug (130226941): tRNA Gln [K14223]
trnaq-cug (130226947): tRNA Gln [K14223]
trnaq-cug (130226950): tRNA Gln [K14223]
trnaq-cug (130226952): tRNA Gln [K14223]
trnaq-cug (130227020): tRNA Gln [K14223]
trnaq-cug (130227023): tRNA Gln [K14223]
trnaq-cug (130227028): tRNA Gln [K14223]
trnaq-cug (130227032): tRNA Gln [K14223]
trnaq-cug (130227034): tRNA Gln [K14223]
trnaq-cug (130227051): tRNA Gln [K14223]
trnaq-cug (130227056): tRNA Gln [K14223]
trnaq-cug (130227064): tRNA Gln [K14223]
trnaq-cug (130227068): tRNA Gln [K14223]
trnaq-cug (130227071): tRNA Gln [K14223]
trnaq-cug (130227074): tRNA Gln [K14223]
trnaq-cug (130227078): tRNA Gln [K14223]
trnaq-cug (130227081): tRNA Gln [K14223]
trnaq-cug (130227085): tRNA Gln [K14223]
trnaq-cug (130227162): tRNA Gln [K14223]
trnaq-uug (130227234): tRNA Gln [K14223]
trnaq-uug (130227238): tRNA Gln [K14223]
trnaq-uug (130227239): tRNA Gln [K14223]
trnaq-uug (130227240): tRNA Gln [K14223]
trnaq-uug (130227242): tRNA Gln [K14223]
trnaq-uug (130227243): tRNA Gln [K14223]
trnaq-uug (130227244): tRNA Gln [K14223]
trnaq-uug (130227246): tRNA Gln [K14223]
trnaq-uug (130227247): tRNA Gln [K14223]
trnaq-cug (130227311): tRNA Gln [K14223]
trnaq-uug (130227338): tRNA Gln [K14223]
trnaq-uug (130227339): tRNA Gln [K14223]
trnaq-uug (130227343): tRNA Gln [K14223]
trnaq-uug (130227344): tRNA Gln [K14223]
trnaq-uug (130227346): tRNA Gln [K14223]
trnaq-cug (130227349): tRNA Gln [K14223]
trnaq-cug (130227352): tRNA Gln [K14223]
trnaq-uug (130227359): tRNA Gln [K14223]
trnaq-cug (130227362): tRNA Gln [K14223]
trnaq-cug (130227438): tRNA Gln [K14223]
trnaq-cug (130227452): tRNA Gln [K14223]
trnaq-cug (130227455): tRNA Gln [K14223]
trnaq-cug (130227509): tRNA Gln [K14223]
trnaq-cug (130227512): tRNA Gln [K14223]
trnaq-uug (130227520): tRNA Gln [K14223]
trnaq-uug (130227522): tRNA Gln [K14223]
trnaq-uug (130227524): tRNA Gln [K14223]
trnaq-uug (130227565): tRNA Gln [K14223]
trnaq-cug (130227608): tRNA Gln [K14223]
trnaq-cug (130227614): tRNA Gln [K14223]
trnaq-cug (130227617): tRNA Gln [K14223]
trnaq-cug (130227620): tRNA Gln [K14223]
trnaq-uug (130227641): tRNA Gln [K14223]
trnaq-uug (130227643): tRNA Gln [K14223]
trnaq-uug (130227644): tRNA Gln [K14223]
trnaq-uug (130227648): tRNA Gln [K14223]
trnaq-uug (130227649): tRNA Gln [K14223]
trnaq-cug (130227717): tRNA Gln [K14223]
trnaq-cug (130227721): tRNA Gln [K14223]
trnaq-cug (130227733): tRNA Gln [K14223]
trnaq-cug (130227826): tRNA Gln [K14223]
trnaq-uug (130227917): tRNA Gln [K14223]
trnaq-cug (130227956): tRNA Gln [K14223]
trnaq-cug (130227960): tRNA Gln [K14223]
trnaq-cug (130227964): tRNA Gln [K14223]
trnaq-cug (130227967): tRNA Gln [K14223]
trnaq-cug (130227971): tRNA Gln [K14223]
trnaq-cug (130227977): tRNA Gln [K14223]
trnaq-cug (130227982): tRNA Gln [K14223]
trnaq-cug (130227987): tRNA Gln [K14223]
trnaq-cug (130228015): tRNA Gln [K14223]
trnaq-uug (130228058): tRNA Gln [K14223]
trnaq-uug (130228059): tRNA Gln [K14223]
trnaq-uug (130228061): tRNA Gln [K14223]
trnaq-uug (130228063): tRNA Gln [K14223]
trnaq-uug (130228064): tRNA Gln [K14223]
trnaq-uug (130228066): tRNA Gln [K14223]
trnaq-cug (130228079): tRNA Gln [K14223]
trnaq-cug (130228174): tRNA Gln [K14223]
trnaq-cug (130228209): tRNA Gln [K14223]
trnaq-cug (130228244): tRNA Gln [K14223]
trnaq-cug (130228264): tRNA Gln [K14223]
trnaq-cug (130228281): tRNA Gln [K14223]
trnaq-uug (130228297): tRNA Gln [K14223]
trnaq-uug (130228305): tRNA Gln [K14223]
trnaq-cug (130228323): tRNA Gln [K14223]
trnaq-cug (130228329): tRNA Gln [K14223]
trnaq-cug (130228331): tRNA Gln [K14223]
trnaq-cug (130229984): tRNA Gln [K14223]
trnaq-cug (130229990): tRNA Gln [K14223]
trnaq-cug (130229995): tRNA Gln [K14223]
trnaq-cug (130229996): tRNA Gln [K14223]
trnaq-uug (130231349): tRNA Gln [K14223]
trnaq-uug (130235540): tRNA Gln [K14223]
trnaq-uug (130235542): tRNA Gln [K14223]
trnaq-uug (130235543): tRNA Gln [K14223]
trnaq-uug (130235544): tRNA Gln [K14223]
trnaq-uug (130235546): tRNA Gln [K14223]
trnaq-uug (130235548): tRNA Gln [K14223]
trnaq-uug (130235550): tRNA Gln [K14223]
trnaq-uug (130235552): tRNA Gln [K14223]
trnaq-uug (130235554): tRNA Gln [K14223]
trnaq-uug (130235556): tRNA Gln [K14223]
trnaq-uug (130235557): tRNA Gln [K14223]
trnaq-uug (130235558): tRNA Gln [K14223]
trnaq-uug (130235560): tRNA Gln [K14223]
trnaq-uug (130235561): tRNA Gln [K14223]
trnaq-uug (130235564): tRNA Gln [K14223]
trnaq-uug (130235565): tRNA Gln [K14223]
trnaq-uug (130235566): tRNA Gln [K14223]
trnaq-uug (130235568): tRNA Gln [K14223]
trnaq-uug (130235569): tRNA Gln [K14223]
trnaq-uug (130235571): tRNA Gln [K14223]
trnaq-uug (130235572): tRNA Gln [K14223]
trnaq-uug (130235574): tRNA Gln [K14223]
trnaq-uug (130235576): tRNA Gln [K14223]
trnaq-uug (130235577): tRNA Gln [K14223]
trnaq-uug (130235578): tRNA Gln [K14223]
trnaq-uug (130235582): tRNA Gln [K14223]
trnaq-uug (130235583): tRNA Gln [K14223]
trnaq-uug (130235587): tRNA Gln [K14223]
trnaq-uug (130235589): tRNA Gln [K14223]
trnaq-uug (130235591): tRNA Gln [K14223]
trnaq-uug (130235593): tRNA Gln [K14223]
trnaq-uug (130235597): tRNA Gln [K14223]
trnaq-uug (130235599): tRNA Gln [K14223]
trnaq-uug (130235601): tRNA Gln [K14223]
trnaq-uug (130235603): tRNA Gln [K14223]
trnaq-uug (130235605): tRNA Gln [K14223]
trnaq-uug (130235607): tRNA Gln [K14223]
trnaq-uug (130235609): tRNA Gln [K14223]
trnaq-uug (130235611): tRNA Gln [K14223]
trnaq-uug (130235615): tRNA Gln [K14223]
trnaq-uug (130235618): tRNA Gln [K14223]
trnaq-uug (130235619): tRNA Gln [K14223]
trnaq-uug (130235623): tRNA Gln [K14223]
trnaq-uug (130235625): tRNA Gln [K14223]
trnaq-uug (130235627): tRNA Gln [K14223]
trnaq-uug (130235629): tRNA Gln [K14223]
trnaq-uug (130235631): tRNA Gln [K14223]
trnaq-uug (130235632): tRNA Gln [K14223]
trnaq-uug (130235634): tRNA Gln [K14223]
trnaq-uug (130235635): tRNA Gln [K14223]
trnaq-uug (130235636): tRNA Gln [K14223]
trnaq-uug (130235639): tRNA Gln [K14223]
trnaq-uug (130235640): tRNA Gln [K14223]
trnaq-uug (130235641): tRNA Gln [K14223]
trnaq-uug (130235645): tRNA Gln [K14223]
trnaq-uug (130235647): tRNA Gln [K14223]
trnaq-uug (130235650): tRNA Gln [K14223]
trnaq-uug (130235654): tRNA Gln [K14223]
trnaq-uug (130235655): tRNA Gln [K14223]
trnaq-uug (130235659): tRNA Gln [K14223]
trnaq-uug (130235663): tRNA Gln [K14223]
trnaq-uug (130235665): tRNA Gln [K14223]
trnaq-uug (130235666): tRNA Gln [K14223]
trnaq-uug (130235667): tRNA Gln [K14223]
trnaq-uug (130235669): tRNA Gln [K14223]
trnaq-uug (130235671): tRNA Gln [K14223]
trnaq-uug (130235672): tRNA Gln [K14223]
trnaq-uug (130235674): tRNA Gln [K14223]
trnaq-uug (130235675): tRNA Gln [K14223]
trnaq-uug (130235677): tRNA Gln [K14223]
trnaq-uug (130235679): tRNA Gln [K14223]
trnaq-uug (130235681): tRNA Gln [K14223]
trnaq-uug (130235683): tRNA Gln [K14223]
trnaq-uug (130235684): tRNA Gln [K14223]
trnaq-uug (130235687): tRNA Gln [K14223]
trnaq-uug (130235688): tRNA Gln [K14223]
trnaq-uug (130235689): tRNA Gln [K14223]
trnaq-uug (130235692): tRNA Gln [K14223]
trnaq-uug (130235694): tRNA Gln [K14223]
trnaq-uug (130235695): tRNA Gln [K14223]
trnaq-uug (130235697): tRNA Gln [K14223]
trnaq-uug (130235698): tRNA Gln [K14223]
trnaq-uug (130235699): tRNA Gln [K14223]
trnaq-uug (130235701): tRNA Gln [K14223]
trnar-ucg (130235702): tRNA Gln [K14223]
trnaq-cug (130239133): tRNA Gln [K14223]
trnaq-cug (130246192): tRNA Gln [K14223]
trnah-gug (130218023): tRNA His [K14226]
trnah-gug (130219980): tRNA His [K14226]
trnah-gug (130219999): tRNA His [K14226]
trnah-gug (130220006): tRNA His [K14226]
trnah-gug (130220401): tRNA His [K14226]
trnah-gug (130224802): tRNA His [K14226]
trnah-gug (130224805): tRNA His [K14226]
trnah-gug (130224854): tRNA His [K14226]
trnah-gug (130224858): tRNA His [K14226]
trnah-gug (130224862): tRNA His [K14226]
trnah-gug (130224867): tRNA His [K14226]
trnah-gug (130224871): tRNA His [K14226]
trnah-gug (130224875): tRNA His [K14226]
trnah-gug (130224879): tRNA His [K14226]
trnah-gug (130224883): tRNA His [K14226]
trnah-gug (130224886): tRNA His [K14226]
trnah-gug (130225005): tRNA His [K14226]
trnah-gug (130225009): tRNA His [K14226]
trnah-gug (130225044): tRNA His [K14226]
trnah-gug (130225047): tRNA His [K14226]
trnah-gug (130225081): tRNA His [K14226]
trnah-gug (130225101): tRNA His [K14226]
trnah-gug (130225120): tRNA His [K14226]
trnah-gug (130225125): tRNA His [K14226]
trnah-gug (130225128): tRNA His [K14226]
trnah-gug (130225131): tRNA His [K14226]
trnah-gug (130225136): tRNA His [K14226]
trnah-gug (130225140): tRNA His [K14226]
trnah-gug (130225144): tRNA His [K14226]
trnah-gug (130225148): tRNA His [K14226]
trnah-gug (130225153): tRNA His [K14226]
trnah-gug (130225157): tRNA His [K14226]
trnah-gug (130225160): tRNA His [K14226]
trnah-gug (130225164): tRNA His [K14226]
trnah-gug (130225168): tRNA His [K14226]
trnah-gug (130225171): tRNA His [K14226]
trnah-gug (130225175): tRNA His [K14226]
trnah-gug (130225178): tRNA His [K14226]
trnah-gug (130225184): tRNA His [K14226]
trnah-gug (130225202): tRNA His [K14226]
trnah-gug (130225206): tRNA His [K14226]
trnah-gug (130225321): tRNA His [K14226]
trnah-gug (130225354): tRNA His [K14226]
trnah-gug (130225359): tRNA His [K14226]
trnah-gug (130225370): tRNA His [K14226]
trnah-gug (130225384): tRNA His [K14226]
trnah-gug (130225388): tRNA His [K14226]
trnah-gug (130225393): tRNA His [K14226]
trnah-gug (130225400): tRNA His [K14226]
trnah-gug (130225404): tRNA His [K14226]
trnah-gug (130225449): tRNA His [K14226]
trnah-gug (130225459): tRNA His [K14226]
trnah-gug (130225474): tRNA His [K14226]
trnah-gug (130225476): tRNA His [K14226]
trnah-gug (130225479): tRNA His [K14226]
trnah-gug (130225486): tRNA His [K14226]
trnah-gug (130225490): tRNA His [K14226]
trnah-gug (130225494): tRNA His [K14226]
trnah-gug (130225496): tRNA His [K14226]
trnah-gug (130225532): tRNA His [K14226]
trnah-gug (130225536): tRNA His [K14226]
trnah-gug (130225539): tRNA His [K14226]
trnah-gug (130225541): tRNA His [K14226]
trnah-gug (130225559): tRNA His [K14226]
trnah-gug (130225564): tRNA His [K14226]
trnah-gug (130225566): tRNA His [K14226]
trnah-gug (130225569): tRNA His [K14226]
trnah-gug (130225574): tRNA His [K14226]
trnah-gug (130225579): tRNA His [K14226]
trnah-gug (130225583): tRNA His [K14226]
trnah-gug (130225635): tRNA His [K14226]
trnah-gug (130225669): tRNA His [K14226]
trnah-gug (130225712): tRNA His [K14226]
trnah-gug (130225762): tRNA His [K14226]
trnah-gug (130225771): tRNA His [K14226]
trnah-gug (130225877): tRNA His [K14226]
trnah-gug (130225881): tRNA His [K14226]
trnah-gug (130225885): tRNA His [K14226]
trnah-gug (130225889): tRNA His [K14226]
trnah-gug (130225894): tRNA His [K14226]
trnah-gug (130225897): tRNA His [K14226]
trnah-gug (130225899): tRNA His [K14226]
trnah-gug (130225935): tRNA His [K14226]
trnah-gug (130225939): tRNA His [K14226]
trnay-gua (130225948): tRNA His [K14226]
trnah-gug (130225960): tRNA His [K14226]
trnah-gug (130225963): tRNA His [K14226]
trnah-gug (130226087): tRNA His [K14226]
trnah-gug (130226095): tRNA His [K14226]
trnah-gug (130226097): tRNA His [K14226]
trnah-gug (130226129): tRNA His [K14226]
trnal-gag (130226132): tRNA His [K14226]
trnah-gug (130226171): tRNA His [K14226]
trnah-gug (130226230): tRNA His [K14226]
trnah-gug (130226235): tRNA His [K14226]
trnah-gug (130226635): tRNA His [K14226]
trnah-gug (130226641): tRNA His [K14226]
trnah-gug (130226644): tRNA His [K14226]
trnah-gug (130226740): tRNA His [K14226]
trnah-gug (130226744): tRNA His [K14226]
trnah-gug (130226770): tRNA His [K14226]
trnah-gug (130226783): tRNA His [K14226]
trnah-gug (130226861): tRNA His [K14226]
trnah-gug (130226998): tRNA His [K14226]
trnah-gug (130227086): tRNA His [K14226]
trnah-gug (130227102): tRNA His [K14226]
trnah-gug (130227107): tRNA His [K14226]
trnah-gug (130227112): tRNA His [K14226]
trnah-gug (130227133): tRNA His [K14226]
trnah-gug (130227139): tRNA His [K14226]
trnah-gug (130227142): tRNA His [K14226]
trnah-gug (130227150): tRNA His [K14226]
trnah-gug (130227166): tRNA His [K14226]
trnah-gug (130227167): tRNA His [K14226]
trnah-aug (130227197): tRNA His [K14226]
trnah-gug (130227200): tRNA His [K14226]
trnah-gug (130227202): tRNA His [K14226]
trnah-gug (130227223): tRNA His [K14226]
trnah-gug (130227248): tRNA His [K14226]
trnah-gug (130227298): tRNA His [K14226]
trnah-gug (130227305): tRNA His [K14226]
trnah-gug (130227330): tRNA His [K14226]
trnah-gug (130227375): tRNA His [K14226]
trnah-gug (130227380): tRNA His [K14226]
trnah-gug (130227412): tRNA His [K14226]
trnah-gug (130227476): tRNA His [K14226]
trnah-gug (130227479): tRNA His [K14226]
trnah-gug (130227483): tRNA His [K14226]
trnah-gug (130227497): tRNA His [K14226]
trnah-gug (130227582): tRNA His [K14226]
trnah-gug (130227603): tRNA His [K14226]
trnah-gug (130227725): tRNA His [K14226]
trnah-gug (130227773): tRNA His [K14226]
trnah-gug (130227777): tRNA His [K14226]
trnah-aug (130227804): tRNA His [K14226]
trnah-gug (130227807): tRNA His [K14226]
trnah-gug (130227994): tRNA His [K14226]
trnah-gug (130227998): tRNA His [K14226]
trnah-gug (130228001): tRNA His [K14226]
trnah-gug (130228003): tRNA His [K14226]
trnah-gug (130228009): tRNA His [K14226]
trnah-gug (130228145): tRNA His [K14226]
trnah-gug (130228147): tRNA His [K14226]
trnah-gug (130228215): tRNA His [K14226]
trnah-gug (130228219): tRNA His [K14226]
trnah-gug (130228260): tRNA His [K14226]
trnah-gug (130228261): tRNA His [K14226]
trnah-gug (130228304): tRNA His [K14226]
trnah-gug (130228307): tRNA His [K14226]
trnah-gug (130234367): tRNA His [K14226]
trnah-gug (130240206): tRNA His [K14226]
trnah-gug (130242678): tRNA His [K14226]
trnah-gug (130242685): tRNA His [K14226]
trnah-gug (130242687): tRNA His [K14226]
trnah-gug (130242689): tRNA His [K14226]
trnaf-gaa (130224823): tRNA-Phe [K14231]
trnaf-gaa (130225308): tRNA-Phe [K14231]
trnaf-gaa (130226048): tRNA-Phe [K14231]
trnaf-gaa (130226495): tRNA-Phe [K14231]
trnaf-gaa (130226513): tRNA-Phe [K14231]
trnaf-gaa (130228317): tRNA-Phe [K14231]
trnaf-gaa (130228322): tRNA-Phe [K14231]
trnaw-cca (130215406): tRNA Trp [K14235]
trnaw-cca (130216339): tRNA Trp [K14235]
trnaw-cca (130218960): tRNA Trp [K14235]
trnaw-cca (130218961): tRNA Trp [K14235]
trnaw-cca (130218964): tRNA Trp [K14235]
trnaw-cca (130218967): tRNA Trp [K14235]
trnaw-cca (130220245): tRNA Trp [K14235]
trnaw-cca (130242622): tRNA Trp [K14235]
trnaw-cca (130244027): tRNA Trp [K14235]
trnaw-cca (130244028): tRNA Trp [K14235]
trnaw-cca (130244029): tRNA Trp [K14235]
trnaw-cca (130244031): tRNA Trp [K14235]
trnaw-cca (130244032): tRNA Trp [K14235]
trnaw-cca (130244033): tRNA Trp [K14235]
trnaw-cca (130244034): tRNA Trp [K14235]
trnaw-cca (130244035): tRNA Trp [K14235]
trnaw-cca (130244036): tRNA Trp [K14235]
trnaw-cca (130244037): tRNA Trp [K14235]
trnaw-cca (130244038): tRNA Trp [K14235]
trnaw-cca (130244039): tRNA Trp [K14235]
trnaw-cca (130244040): tRNA Trp [K14235]
trnaw-cca (130244042): tRNA Trp [K14235]
trnaw-cca (130244043): tRNA Trp [K14235]
trnaw-cca (130244044): tRNA Trp [K14235]
trnaw-cca (130244045): tRNA Trp [K14235]
trnaw-cca (130244046): tRNA Trp [K14235]
trnaw-cca (130244047): tRNA Trp [K14235]
trnaw-cca (130244048): tRNA Trp [K14235]
trnaw-cca (130244049): tRNA Trp [K14235]
trnaw-cca (130244050): tRNA Trp [K14235]
trnaw-cca (130246189): tRNA Trp [K14235]
trnay-gua (130225596): tRNA-Tyr [K14236]
trnay-gua (130225751): tRNA-Tyr [K14236]
trnay-gua (130227783): tRNA-Tyr [K14236]
trnastop-uca (130242695): tRNA Sec [K14238]

This pathway is Aminoacyl-tRNA biosynthesis - Danio aesculapii (panther danio).
KEGG pathway daes00970
Class: Genetic Information Processing > Translation
